Oxidative phosphorylation in Sphingomonas kyeonggiensis

Class: Energy metabolism. Proteins placed by automatic annotation (unreviewed entries).

Member: cytochrome-c oxidase (EC 7.1.1.9). Genes: GGR46_004617 (A0A7W6JWT9), HNP52_001283 (A0A7W7NRW2)
  4 Fe(II)-[cytochrome c] + O2 + 8 H(+)(in) = 4 Fe(III)-[cytochrome c] + 2 H2O + 4 H(+)(out) [RHEA:11436]
